TCA cycle in Kiloniella spongiae MEBiC09566
Subsystem of EMBL GEMs Kiloniella spongiae MEBiC09566, a genome-scale metabolic model of Kiloniella spongiae MEBiC09566. It holds 3 reactions and 4 genes.
The model file names no subsystems; reactions are grouped by the subsystem or pathway that their identifiers have in BiGG, VMH, KEGG or MetaCyc, so a group may be only a fragment of its pathway.

reaction | equation | compartment | EC | gene rule | PMID
Pyruvate carboxylase | ATP + Bicarbonate + Pyruvate -> ADP + H+ + Oxaloacetate + Phosphate | cytosol | 6.4.1.1 | WP_047763705.1 | -
Pyruvate dehydrogenase (dihydrolipoamide dehydrogenase) reversible | NAD+ + Dihydrolipoamide -> H+ + NADH + Lipoamide | cytosol | 1.8.1.4 | WP_047762809.1 or WP_047764962.1 | -
Oxoglutarate dehydrogenase (lipoamide) | 2-Oxoglutarate + H+ + Lipoamide <-> CO2 + S Succinyldihydrolipoamide | cytosol | 1.2.4.2 | WP_047764966.1 | -

Genes: WP_047764966.1, WP_047763705.1, WP_047762809.1, WP_047764962.1